Pathway: Peroxisome - Cohnella cholangitidis
KEGG pathway cchl04146
Organism: Cohnella cholangitidis (Prokaryotes > Bacteria > Bacilli > Cohnella)
Genes are placed on KEGG's reference pathway by orthology. The organism may not use every step.
Only part of this genome's gene assignments is listed here.
Class: Cellular Processes > Transport and catabolism

Genes
* FPL14_18745: long-chain fatty acid--CoA ligase [K01897; EC 6.2.1.3]
* FPL14_24340: acyl--CoA ligase [K01897; EC 6.2.1.3]
* FPL14_08425: catalase [K03781; EC 1.11.1.6]
* FPL14_08580: catalase [K03781; EC 1.11.1.6]
* FPL14_13220: catalase [K03781; EC 1.11.1.6]
